Exchange and demand reactions in Thermotalea metallivorans B2 1
Subsystem of EMBL GEMs Thermotalea metallivorans B2 1, a genome-scale metabolic model of Thermotalea metallivorans B2 1. It holds 128 reactions.

Boundary reactions, extracellular space, both ways: (S)-Propane-1,2-diol; D-Glucose; H2O; H+; Bicarbonate; 2-Oxobutanoate; 2-Phosphoglycolate; L-Leucine; 3'-AMP; 3'-cmp; 3'-GMP; 3-Methylbutanoic acid; 3'-UMP; L-Alanine; Chloride; 5-Methylthio-D-ribose; L-Arabinose; Acetoacetate; Acetaldehyde; Acetate; Choline; Phosphate; Ammonium; Adenine; L-Malate; L-Cysteine; D-Alanine; L-Serine; L-Threonine; Cys-Gly; Maltose; D Arabinose; Fe3+; L-Lysine; Ornithine; L-Aspartate; Potassium; Cellobiose; Methanol; Butyrate (n-C4:0); Benzoate; Calcium; 1,5-Diaminopentane; Citrate; Magnesium; Mn2+; Co2+; Zinc; Formate; Oxalate; CO2; Cu2+; Cu+; O2; L-Glutamate; Dihydroxyacetone; D-Lactate; D-Serine; Ethanol; H2; Fe2+; D-Fructose; Sn-Glycero-3-phosphoethanolamine; Glycerophosphoglycerol; Galactitol; D-Glucuronate; D-Glyceraldehyde; Glycine betaine; Glycolate; Glycogen; Glycerol; Guanine; Hydrogen sulfide; 4-Hydroxyphenylacetate; Hypoxanthine; L-Isoleucine; Indole; Isethionate; L-alanine-L-glutamate; L-Lactate; Maltoheptaose; Two linked disacharide pentapeptide murein units (uncrosslinked, middle of chain); Two disacharide linked murein units, pentapeptide crosslinked tetrapeptide (A2pm->D-ala) (middle of chain); Three linked disacharide pentapeptide murein units (uncrosslinked, middle of chain); Three disacharide linked murein units (pentapeptide crosslinked tetrapeptide (A2pm->D-ala) tetrapeptide corsslinked tetrapeptide (A2pm->D-ala)) (middle of chain); Two disacharide linked murein units, tetrapeptide corsslinked tetrapeptide (A2pm->D-ala) (middle of chain); Three disacharide linked murein units (tetrapeptide crosslinked tetrapeptide (A2pm->D-ala) & tetrapeptide corsslinked tetrapeptide (A2pm->D-ala)) (middle of chain); Two linked disacharide pentapeptide and tetrapeptide murein units (uncrosslinked, middle of chain); Two linked disacharide tetrapeptide murein units (uncrosslinked, middle of chain); Two linked disacharide tetrapeptide and tripeptide murein units (uncrosslinked, middle of chain); Two linked disacharide pentapeptide and tripeptide murein units (uncrosslinked, middle of chain); Melibiose; L-Methionine; Molybdate; Undecaprenyl-diphospho-N-acetylmuramoyl-(N-acetylglucosamine)-L-ala-D-glu-meso-2,6-diaminopimeloyl-D-ala-D-ala; Undecaprenyl diphosphate; Methanesulfonate; Nitrogen; Nitrite; Nitrate; Nitric oxide; Undecaprenyl diphosphate galactose-rhamnose-mannose-abequose-acetyl; Phenylacetic acid; Phthiocerol dimycocerosate A (Mtb); Propionate (n-C3:0); Putrescine; Pyruvate; Sulfate; L-Tryptophan; L-Tyrosine; L-Valine; Raffinose; Spermidine; Urea; Sulfur; Sucrose; Toluene; Trehalose; Undecaprenyl phosphate; Uracil; Xanthine.
Boundary reactions, cytosol, leaves the system: P-Cresol; 4-Hydroxy-benzyl alcohol; 5'-deoxyribose; Bis-molybdopterin guanine dinucleotide; 4-hydroxy-5-methyl-3(2H)-furanone; Lipoate (protein bound); Siroheme.